Cyanoamino acid metabolism - Chryseobacterium taklimakanense
KEGG pathway ctak00460
Organism: Chryseobacterium taklimakanense (Prokaryotes > Bacteria > Bacteroidota > Chryseobacterium)
The steps and any description are KEGG's general ones. This genome's genes are matched to them by orthology.
Class: Metabolism > Metabolism of other amino acids

[Reactions]
L-Asparagine => L-Aspartate. L-Asparagine + H2O <=> L-Aspartate + Ammonia (R00485, EC 3.5.1.1). Catalysed by L-asparaginase: ansA (4412677_02419); L-asparaginase / beta-aspartyl-peptidase: iaaA (4412677_02511).
3-Cyano-L-alanine => gamma-Glutamyl-beta-cyanoalanine. 3-Cyano-L-alanine + L-Glutamate <=> gamma-Glutamyl-beta-cyanoalanine + H2O (R03970, EC 2.3.2.2). Catalysed by gamma-glutamyltranspeptidase / glutathione hydrolase: ggt (4412677_00055).
3-Aminopropiononitrile => gamma-Glutamyl-beta-aminopropiononitrile. 3-Aminopropiononitrile + L-Glutamate <=> gamma-Glutamyl-beta-aminopropiononitrile + H2O (R03971, EC 2.3.2.2). Catalysed by gamma-glutamyltranspeptidase / glutathione hydrolase: ggt.
Dhurrin => (S)-4-Hydroxymandelonitrile. Dhurrin + H2O <=> (S)-4-Hydroxymandelonitrile + beta-D-Glucose (R10035, EC 3.2.1.21). Catalysed by beta-glucosidase: bglX (4412677_00771).
Glycine <=> L-Serine. 5,10-Methylenetetrahydrofolate + Glycine + H2O <=> Tetrahydrofolate + L-Serine (R00945, EC 2.1.2.1). Catalysed by glycine hydroxymethyltransferase: glyA (4412677_02078).
Prunasin => Mandelonitrile. Prunasin + H2O <=> Mandelonitrile + D-Glucose (R02558, EC 3.2.1.21). Catalysed by beta-glucosidase: bglX.
Amygdalin => Prunasin. Prunasin + D-Glucose <=> Amygdalin + H2O (R02985, EC 3.2.1.21). Catalysed by beta-glucosidase: bglX.
Lotaustralin => (2R)-2-Hydroxy-2-methylbutanenitrile. Lotaustralin + H2O <=> (2R)-2-Hydroxy-2-methylbutanenitrile + beta-D-Glucose (R10039, EC 3.2.1.21). Catalysed by beta-glucosidase: bglX.
Linamarin => Acetone cyanohydrin. Linamarin + H2O <=> Acetone cyanohydrin + beta-D-Glucose (R10040, EC 3.2.1.21). Catalysed by beta-glucosidase: bglX.
